Organism: Mycobacterium rhizamassiliense. Proteins placed by automatic annotation (unreviewed entries).

Member: mycobacterial beta-ketoacyl-[acyl carrier protein] synthase III (EC 2.3.1.301). Genes: fabH (MRAB57_801, A0A2U3NN84)
  dodecanoyl-CoA + malonyl-[ACP] + H(+) = 3-oxotetradecanoyl-[ACP] + CO2 + CoA [RHEA:43640]
Other members. Genes: MRAB57_3262 (A0A2U3NV95), MRAB57_4773 (A0A2U3NZL1), MRAB57_4777 (A0A2U3NZQ5), MRAB57_5482 (A0A2U3P1R2)

Pathway: fatty acid biosynthesis (lipid metabolism) in Mycobacterium rhizamassiliense.
